# Valine, leucine and isoleucine biosynthesis - Shewanella decolorationis
KEGG pathway sdeo00290
Organism: Shewanella decolorationis (Prokaryotes > Bacteria > other Gammaproteobacteria > Shewanella)
Genes are placed on KEGG's reference pathway by orthology. The organism may not use every step.
Class: Metabolism > Amino acid metabolism

[Valine/isoleucine biosynthesis, pyruvate => valine / 2-oxobutanoate => isoleucine (module M00019, complete in this genome)]
Step 1: Pyruvate => (S)-2-Acetolactate. (S)-2-Acetolactate + CO2 <=> 2 Pyruvate (R00226, EC 2.2.1.6). Catalysed by acetolactate synthase I/II/III large subunit: D0436_02045, D0436_11985; acetolactate synthase I/III small subunit: ilvN (D0436_11990); acetolactate synthase II small subunit: ilvM (D0436_02050).
Step 2: (S)-2-Acetolactate <=> 3-Hydroxy-3-methyl-2-oxobutanoic acid (R05071, EC 1.1.1.86). Catalysed by ketol-acid reductoisomerase: ilvC (D0436_02035).
Step 3: 3-Hydroxy-3-methyl-2-oxobutanoic acid <=> (R)-2,3-Dihydroxy-3-methylbutanoate. (R)-2,3-Dihydroxy-3-methylbutanoate + NADP+ <=> 3-Hydroxy-3-methyl-2-oxobutanoic acid + NADPH + H+ (R04440, EC 1.1.1.86). Catalysed by ketol-acid reductoisomerase: ilvC.
- Alternative to steps 2-3: (S)-2-Acetolactate => (R)-2,3-Dihydroxy-3-methylbutanoate. (R)-2,3-Dihydroxy-3-methylbutanoate + NADP+ <=> (S)-2-Acetolactate + NADPH + H+ (R04439, EC 1.1.1.86). Catalysed by ketol-acid reductoisomerase: ilvC.
Step 4: (R)-2,3-Dihydroxy-3-methylbutanoate => 3-Methyl-2-oxobutanoic acid. (R)-2,3-Dihydroxy-3-methylbutanoate <=> 3-Methyl-2-oxobutanoic acid + H2O (R04441, EC 4.2.1.9). Catalysed by dihydroxy-acid dehydratase: ilvD (D0436_02055).
Step 5: 3-Methyl-2-oxobutanoic acid => L-Valine. L-Valine + 2-Oxoglutarate <=> 3-Methyl-2-oxobutanoic acid + L-Glutamate (R01214, EC 2.6.1.42). Catalysed by branched-chain amino acid aminotransferase: D0436_02650.
Step 6: New starting compound: 2-Oxobutanoate => (S)-2-Aceto-2-hydroxybutanoate. Pyruvate + 2-Oxobutanoate <=> (S)-2-Aceto-2-hydroxybutanoate + CO2 (R08648, EC 2.2.1.6). Catalysed by acetolactate synthase I/II/III large subunit: D0436_02045, D0436_11985; acetolactate synthase I/III small subunit: ilvN; acetolactate synthase II small subunit: ilvM.
Step 7: (S)-2-Aceto-2-hydroxybutanoate <=> (R)-3-Hydroxy-3-methyl-2-oxopentanoate (R05069, EC 1.1.1.86). Catalysed by ketol-acid reductoisomerase: ilvC.
Step 8: (R)-3-Hydroxy-3-methyl-2-oxopentanoate <=> (R)-2,3-Dihydroxy-3-methylpentanoate. (R)-2,3-Dihydroxy-3-methylpentanoate + NADP+ <=> (R)-3-Hydroxy-3-methyl-2-oxopentanoate + NADPH + H+ (R05068, EC 1.1.1.86). Catalysed by ketol-acid reductoisomerase: ilvC.
Step 9: (R)-2,3-Dihydroxy-3-methylpentanoate => (S)-3-Methyl-2-oxopentanoic acid. (R)-2,3-Dihydroxy-3-methylpentanoate <=> (S)-3-Methyl-2-oxopentanoic acid + H2O (R05070, EC 4.2.1.9). Catalysed by dihydroxy-acid dehydratase: ilvD.
Step 10: (S)-3-Methyl-2-oxopentanoic acid => L-Isoleucine. L-Isoleucine + 2-Oxoglutarate <=> (S)-3-Methyl-2-oxopentanoic acid + L-Glutamate (R02199, EC 2.6.1.42). Catalysed by branched-chain amino acid aminotransferase: D0436_02650.

[Leucine biosynthesis, 2-oxoisovalerate => 2-oxoisocaproate (module M00432, complete in this genome)]
Step 1: 3-Methyl-2-oxobutanoic acid + Acetyl-CoA => alpha-Isopropylmalate. alpha-Isopropylmalate + CoA <=> Acetyl-CoA + 3-Methyl-2-oxobutanoic acid + H2O (R01213, EC 2.3.3.13). Catalysed by 2-isopropylmalate synthase: leuA (D0436_20200).
Step 2: alpha-Isopropylmalate <=> (2R,3S)-3-Isopropylmalate. alpha-Isopropylmalate <=> 2-Isopropylmaleate + H2O (R03968, EC 4.2.1.33). Catalysed by 3-isopropylmalate/(R)-2-methylmalate dehydratase large subunit: leuC (D0436_20190); 3-isopropylmalate/(R)-2-methylmalate dehydratase small subunit: leuD (D0436_20185). Then: (2R,3S)-3-Isopropylmalate <=> 2-Isopropylmaleate + H2O (R04001, EC 4.2.1.33). Catalysed by 3-isopropylmalate/(R)-2-methylmalate dehydratase large subunit: leuC; 3-isopropylmalate/(R)-2-methylmalate dehydratase small subunit: leuD.
Step 3: (2R,3S)-3-Isopropylmalate => 4-Methyl-2-oxopentanoate. (2R,3S)-3-Isopropylmalate + NAD+ <=> (2S)-2-Isopropyl-3-oxosuccinate + NADH + H+ (R04426, EC 1.1.1.85). Catalysed by 3-isopropylmalate dehydrogenase: leuB (D0436_20195). Then: 4-Methyl-2-oxopentanoate + CO2 <=> (2S)-2-Isopropyl-3-oxosuccinate (R01652). Non-enzymatic.

[Isoleucine biosynthesis, pyruvate => 2-oxobutanoate (module M00535, partly present)]
Step 1: Pyruvate => (R)-2-Methylmalate. Reaction R07399. No gene is listed for this step.
Step 2: (R)-2-Methylmalate => 2-Methylmaleate. (R)-2-Methylmalate <=> 2-Methylmaleate + H2O (R03896, EC 4.2.1.35). Catalysed by 3-isopropylmalate/(R)-2-methylmalate dehydratase large subunit: leuC; 3-isopropylmalate/(R)-2-methylmalate dehydratase small subunit: leuD.
Step 3: 2-Methylmaleate => D-erythro-3-Methylmalate. 2-Methylmaleate + H2O <=> D-erythro-3-Methylmalate (R03898, EC 4.2.1.35). Catalysed by 3-isopropylmalate/(R)-2-methylmalate dehydratase large subunit: leuC; 3-isopropylmalate/(R)-2-methylmalate dehydratase small subunit: leuD.
Step 4: D-erythro-3-Methylmalate => 2-Oxobutanoate. 2-Oxobutanoate + CO2 + NADH + H+ <=> D-erythro-3-Methylmalate + NAD+ (R00994, EC 1.1.1.85). Catalysed by 3-isopropylmalate dehydrogenase: leuB.

[Further reactions]
- L-Threonine => 2-Oxobutanoate. L-Threonine <=> 2-Oxobutanoate + Ammonia (R00996, EC 4.3.1.19). Catalysed by threonine dehydratase: ilvA (D0436_02060).
- 3-Methyl-2-oxobutanoic acid <=> L-Valine. L-Valine + Pyruvate <=> 3-Methyl-2-oxobutanoic acid + L-Alanine (R01215, EC 2.6.1.66). Catalysed by alanine-synthesizing transaminase: D0436_09785.
- 3-Methyl-2-oxobutanoic acid => L-Valine. L-Valine + H2O + NAD+ <=> 3-Methyl-2-oxobutanoic acid + Ammonia + NADH + H+ (R01434, EC 1.4.1.9). Catalysed by leucine dehydrogenase: D0436_11695.
- (S)-3-Methyl-2-oxopentanoic acid => L-Isoleucine. L-Isoleucine + NAD+ + H2O <=> (S)-3-Methyl-2-oxopentanoic acid + Ammonia + NADH + H+ (R02196, EC 1.4.1.9). Catalysed by leucine dehydrogenase: D0436_11695.
- L-Leucine <=> 4-Methyl-2-oxopentanoate. L-Leucine + H2O + NAD+ <=> 4-Methyl-2-oxopentanoate + Ammonia + NADH + H+ (R01088, EC 1.4.1.9). Catalysed by leucine dehydrogenase: D0436_11695.
- L-Leucine <=> 4-Methyl-2-oxopentanoate. L-Leucine + 2-Oxoglutarate <=> 4-Methyl-2-oxopentanoate + L-Glutamate (R01090, EC 2.6.1.42). Catalysed by branched-chain amino acid aminotransferase: D0436_02650.

[Modules complete in this genome]
- Valine/isoleucine biosynthesis, pyruvate => valine / 2-oxobutanoate => isoleucine (M00019)
- Isoleucine biosynthesis, threonine => 2-oxobutanoate => isoleucine (M00570)
- Leucine biosynthesis, 2-oxoisovalerate => 2-oxoisocaproate (M00432)
